Photobacterium_sp__A22_bc66__testmultiplegenomes_RAST_fbamodel_SEED_model (TheMEMOLab/SalmonMicrobialGenomeAtlas_SMGA): Fructose and mannose metabolism
Organism: Photobacterium sp.
8 reactions and 11 genes.
The model file names no subsystems; reactions are grouped by the subsystem or pathway that their identifiers have in BiGG, VMH, KEGG or MetaCyc, so a group may be only a fragment of its pathway.

- D-fructose-1-phosphate ⇌ Glycerone-phosphate + D-Glyceraldehyde in the cytosol_0. D-Fructose 1-phosphate D-glyceraldehyde-3-phosphate-lyase (EC 4.1.2.13), encoded by Photobacterium_sp._A22_bc66__testmultiplegenomes.RAST.CDS.873.
- L-Sorbose + Protein N-pros-phosphohistidine ⇌ L-Sorbose 1P + Protein histidine in the cytosol_0. Protein-N(pai)-phosphohistidine:sugar N(pai)-phosphotransferase (EC 2.7.1.69), encoded by Photobacterium_sp._A22_bc66__testmultiplegenomes.RAST.CDS.1197 or Photobacterium_sp._A22_bc66__testmultiplegenomes.RAST.CDS.1198 or Photobacterium_sp._A22_bc66__testmultiplegenomes.RAST.CDS.1977.
- ATP + D-fructose-1-phosphate → ADP + H+ + D-fructose-1,6-bisphosphate in the cytosol_0. ATP:D-fructose-1-phosphate 6-phosphotransferase (EC 2.7.1.56), encoded by Photobacterium_sp._A22_bc66__testmultiplegenomes.RAST.CDS.2367 or Photobacterium_sp._A22_bc66__testmultiplegenomes.RAST.CDS.2366.
- NADP + GDP-L-fucose ⇌ NADPH + H+ + GDP-4-dehydro-D-rhamnose in the cytosol_0. GDP-L-fucose:NADP+ 4-oxidoreductase (3,5-epimerizing) (EC 1.1.1.271), encoded by Photobacterium_sp._A22_bc66__testmultiplegenomes.RAST.CDS.1230.
- D-mannose-6-phosphate ⇌ D-Mannose1-phosphate in the cytosol_0. D-Mannose 6-phosphate 1,6-phosphomutase (EC 5.4.2.8), encoded by Photobacterium_sp._A22_bc66__testmultiplegenomes.RAST.CDS.1235.
- GTP + D-Mannose1-phosphate → PPi + GDP-mannose in the cytosol_0. GTP:alpha-D-mannose-1-phosphate guanylyltransferase (EC 2.7.7.13), encoded by Photobacterium_sp._A22_bc66__testmultiplegenomes.RAST.CDS.1233 or Photobacterium_sp._A22_bc66__testmultiplegenomes.RAST.CDS.1232.
- GDP-mannose → H2O + GDP-4-dehydro-D-rhamnose in the cytosol_0. GDP mannose 4 6 hydro lyase GDP 4 dehydro 6 deoxy D mannose forming (EC 4.2.1.47), encoded by Photobacterium_sp._A22_bc66__testmultiplegenomes.RAST.CDS.1229.
- GDP + D-Mannose1-phosphate → Phosphate + GDP-mannose in the cytosol_0. GDP:D-mannose-1-phosphate guanylyltransferase (EC 2.7.7.22), encoded by Photobacterium_sp._A22_bc66__testmultiplegenomes.RAST.CDS.1232 or Photobacterium_sp._A22_bc66__testmultiplegenomes.RAST.CDS.1233.

Genes: Photobacterium_sp._A22_bc66__testmultiplegenomes.RAST.CDS.873, Photobacterium_sp._A22_bc66__testmultiplegenomes.RAST.CDS.1229, Photobacterium_sp._A22_bc66__testmultiplegenomes.RAST.CDS.1233, Photobacterium_sp._A22_bc66__testmultiplegenomes.RAST.CDS.1232, Photobacterium_sp._A22_bc66__testmultiplegenomes.RAST.CDS.1197, Photobacterium_sp._A22_bc66__testmultiplegenomes.RAST.CDS.1198, Photobacterium_sp._A22_bc66__testmultiplegenomes.RAST.CDS.1977, Photobacterium_sp._A22_bc66__testmultiplegenomes.RAST.CDS.2367, Photobacterium_sp._A22_bc66__testmultiplegenomes.RAST.CDS.2366, Photobacterium_sp._A22_bc66__testmultiplegenomes.RAST.CDS.1230, Photobacterium_sp._A22_bc66__testmultiplegenomes.RAST.CDS.1235